# Homologous recombination - Pseudoalteromonas nigrifaciens
KEGG pathway png03440
Organism: Pseudoalteromonas nigrifaciens (Prokaryotes > Bacteria > other Gammaproteobacteria > Pseudoalteromonas)
Derived from the reference map by orthology, which does not show that the pathway is active here.
Class: Genetic Information Processing > Replication and repair

[Genes]
* recJ (PNIG_a0618): single-stranded-DNA-specific exonuclease [K07462; EC 3.1.-.-]
* ssb (PNIG_a1495): single-strand DNA-binding protein [K03111]
* ssb (PNIG_a3454): single-strand DNA-binding protein [K03111]
* PNIG_a1633: hypothetical protein [K03111]
* recF (PNIG_a0003): DNA replication and repair protein RecF [K03629]
* recO (PNIG_a0889): DNA repair protein RecO (recombination protein O) [K03584]
* recR (PNIG_a1482): recombination protein RecR [K06187]
* recA (PNIG_a0840): recombination protein RecA [K03553]
* polA (PNIG_a3517): DNA polymerase I [K02335; EC 2.7.7.7]
* ruvA (PNIG_a2535): holliday junction DNA helicase RuvA [K03550]
* ruvB (PNIG_a2534): holliday junction DNA helicase RuvB [K03551; EC 5.6.2.4]
* ruvC (PNIG_a2536): crossover junction endodeoxyribonuclease RuvC [K01159; EC 3.1.21.10]
* recG (PNIG_a3558): ATP-dependent DNA helicase RecG [K03655; EC 5.6.2.4]
* PNIG_p0066: hypothetical protein [K03655; EC 5.6.2.4]
* recB (PNIG_a2476): exodeoxyribonuclease V beta subunit [K03582; EC 3.1.11.5]
* recC (PNIG_a2477): exodeoxyribonuclease V gamma subunit [K03583; EC 3.1.11.5]
* recD (PNIG_a2475): exodeoxyribonuclease V alpha subunit [K03581; EC 3.1.11.5]
* dnaE (PNIG_a2671): DNA polymerase III subunit alpha [K02337; EC 2.7.7.7]
* dnaN (PNIG_a0002): DNA polymerase III subunit beta [K02338; EC 2.7.7.7]
* dnaX (PNIG_a1480): DNA polymerase III subunit gamma/tau [K02343; EC 2.7.7.7]
* holA (PNIG_a1247): DNA polymerase III subunit delta [K02340; EC 2.7.7.7]
* holB (PNIG_a2421): DNA polymerase III subunit delta' [K02341; EC 2.7.7.7]
* dnaQ (PNIG_a2619): DNA polymerase III subunit epsilon [K02342; EC 2.7.7.7]
* dnaQ (PNIG_a0710): DNA polymerase III subunit epsilon [K02342; EC 2.7.7.7]
* dnaQ (PNIG_a2652): DNA polymerase III subunit epsilon [K02342; EC 2.7.7.7]
* dnaQ (PNIG_a1904): DNA polymerase III subunit epsilon [K02342; EC 2.7.7.7]
* holC (PNIG_a3097): DNA polymerase III subunit chi [K02339; EC 2.7.7.7]
* priA (PNIG_a3480): primosomal protein N' (replication factor Y) (superfamily II helicase) [K04066; EC 5.6.2.4]
* priB (PNIG_a3119): primosomal replication protein N [K02686]
* priC (PNIG_a2649): primosomal replication protein N'' [K04067]
